Organism: Rossellomorea marisflavi 151-25, genome GCF_009806575.1 (Bacilli); 2 of 11 orthologous groups of one pathway present.

- EccE, Type VII secretion system protein EccE (COG6050): D5E69_RS07500 (WP_048007783.1, 117 aa)
- EssA, Type VII secretion system protein EssA/YueC (COG6051): D5E69_RS21585 (WP_159130239.1, 158 aa)
Not found in this genome: EccA (COG1223), EccB (COG6049), EccC (COG6062), EspE (COG6052), EspF (COG6053), EspG (COG6054), EspH (COG6055), EspJ (COG6056), EspK (COG6057)

Pathway or system: Type VII secretion system.
